# beta-Lactam resistance - Phenylobacterium montanum
KEGG pathway caul01501
Organism: Phenylobacterium montanum (Prokaryotes > Bacteria > Alphaproteobacteria > Phenylobacterium)
The steps and any description are KEGG's general ones. This genome's genes are matched to them by orthology.
Class: Human Diseases > Drug resistance: antimicrobial

The beta-lactam antibiotics are the most widely used group of antibiotics, which exert their effect by interfering with the structural crosslinking of peptidoglycans in bacterial cell walls. Over the past decades, a rapid increase in the number of beta-lactam-resistant clinical isolates is observed. Bacterial resistance to beta-lactam antibiotics can be achieved by any of the following strategies: producing inactivating enzymes called beta-lactamases, altering the beta-lactam targets of penicillin-binding proteins (PBPs), reducing transport of beta-lactams into the periplasmic space via changes in porins, and using the mechanisms for exclusion of beta-lactams by way of efflux pumps. Resistance may result from intrinsic properties of organisms, through gene mutations, and through plasmid- and transposon-specified genes.

Interactions and regulation (reference wiring, genes placed by orthology)
* beta-lactamase [oxa] inhibits beta-Lactam antibiotics.
* beta-Lactam antibiotics inhibits KCG34_04220 [mrcA] group (KCG34_04220 [mrcA], KCG34_13425 [mrcA], KCG34_15760 [mrcA], KCG34_24490 [mrcA]), mrdA, KCG34_22290 [ftsI] and the complex of KCG34_02265 [acrB] group (KCG34_02265 [acrB], KCG34_02600 [acrB], KCG34_05840 [acrB], KCG34_10350 [acrB], KCG34_20215 [acrB]) + KCG34_02260 [acrA] group (KCG34_02260 [acrA], KCG34_02595 [acrA], KCG34_05835 [acrA], KCG34_10345 [acrA], KCG34_20220 [acrA]) + KCG34_01555 [tolC] group (KCG34_01555 [tolC], KCG34_02235 [tolC], KCG34_07885 [tolC], KCG34_11505 [tolC], KCG34_25220 [tolC], KCG34_05845 [oprM], KCG34_11075 [oprM], KCG34_16235 [oprM], KCG34_23795 [oprM]).
* beta-Lactam antibiotics indirectly activates KCG34_14355 [ampG].
* KCG34_14355 [ampG] indirectly activates nagZ.
* bla inhibits beta-Lactam antibiotics.

Genes
* KCG34_14355: MFS transporter [K08218]
* nagZ (KCG34_00395): beta-N-acetylhexosaminidase [K01207; EC 3.2.1.52]
* bla (KCG34_09335): class [K17836; EC 3.5.2.6]
* KCG34_02260: efflux RND transporter periplasmic adaptor subunit [K03585]
* KCG34_02595: efflux RND transporter periplasmic adaptor subunit [K03585]
* KCG34_05835: efflux RND transporter periplasmic adaptor subunit [K03585]
* KCG34_10345: efflux RND transporter periplasmic adaptor subunit [K03585]
* KCG34_20220: efflux RND transporter periplasmic adaptor subunit [K03585]
* KCG34_02265: efflux RND transporter permease subunit [K18138]
* KCG34_02600: efflux RND transporter permease subunit [K18138]
* KCG34_05840: efflux RND transporter permease subunit [K18138]
* KCG34_10350: efflux RND transporter permease subunit [K18138]
* KCG34_20215: efflux RND transporter permease subunit [K18138]
* KCG34_05845: efflux transporter outer membrane subunit [K18139]
* KCG34_11075: efflux transporter outer membrane subunit [K18139]
* KCG34_16235: efflux transporter outer membrane subunit [K18139]
* KCG34_23795: efflux transporter outer membrane subunit [K18139]
* KCG34_01555: TolC family outer membrane protein [K12340]
* KCG34_02235: TolC family outer membrane protein [K12340]
* KCG34_07885: TolC family protein [K12340]
* KCG34_11505: TolC family protein [K12340]
* KCG34_25220: TolC family outer membrane protein [K12340]
* KCG34_04220: PBP1A family penicillin-binding protein [K05366; EC 2.4.99.28, 3.4.16.4]
* KCG34_13425: PBP1A family penicillin-binding protein [K05366; EC 2.4.99.28, 3.4.16.4]
* KCG34_15760: penicillin-binding protein 1A [K05366; EC 2.4.99.28, 3.4.16.4]
* KCG34_24490: penicillin-binding protein 1A [K05366; EC 2.4.99.28, 3.4.16.4]
* mrdA (KCG34_09050): penicillin-binding protein 2 [K05515; EC 3.4.16.4]
* KCG34_22290: penicillin-binding protein 2 [K03587; EC 3.4.16.4]
* bla (KCG34_20895): subclass B3 metallo-beta-lactamase [K17837; EC 3.5.2.6]
* KCG34_08595: class
* beta-lactamase: beta-lactamase class D [K17838; EC 3.5.2.6]
* [EC:3.5.2.6]
